Organism: Methanohalophilus mahii DSM 5219, genome GCF_000025865.1 (Euryarchaeota); 11 of 15 orthologous groups of one pathway present.

- NuoB, NADH:ubiquinone oxidoreductase 20 kD subunit (chain B) or related Fe-S oxidoreductase (COG0377; EC 7.1.1.2): MMAH_RS07970 (WP_013038038.1, 191 aa)
  a ubiquinone + NADH + 5 H(+)(in) = a ubiquinol + NAD(+) + 4 H(+)(out)
- NuoD, NADH:ubiquinone oxidoreductase 49 kD subunit (chain D) (COG0649; EC 7.1.1.2): MMAH_RS07960 (WP_013038036.1, 374 aa)
  a ubiquinone + NADH + 5 H(+)(in) = a ubiquinol + NAD(+) + 4 H(+)(out)
- NuoK, NADH:ubiquinone oxidoreductase subunit 11 or 4L (chain K) (COG0713; EC 7.1.1.2): MMAH_RS07935 (WP_013038031.1, 100 aa)
  a ubiquinone + NADH + 5 H(+)(in) = a ubiquinol + NAD(+) + 4 H(+)(out)
- NuoA, NADH:ubiquinone oxidoreductase subunit 3 (chain A) (COG0838; EC 7.1.1.2): MMAH_RS07975 (WP_013038039.1, 132 aa)
  a ubiquinone + NADH + 5 H(+)(in) = a ubiquinol + NAD(+) + 4 H(+)(out)
- NuoJ, NADH:ubiquinone oxidoreductase subunit 6 (chain J) (COG0839; EC 7.1.1.2): MMAH_RS10785 (WP_281033883.1, 119 aa), MMAH_RS10790 (WP_013038033.1, 90 aa)
  a ubiquinone + NADH + 5 H(+)(in) = a ubiquinol + NAD(+) + 4 H(+)(out)
- NuoC, NADH:ubiquinone oxidoreductase 27 kD subunit (chain C) (COG0852; EC 7.1.1.2): MMAH_RS10715 (WP_048902300.1, 158 aa)
  a ubiquinone + NADH + 5 H(+)(in) = a ubiquinol + NAD(+) + 4 H(+)(out)
- NuoH, NADH:ubiquinone oxidoreductase subunit 1 (chain H) (COG1005; EC 7.1.1.2): MMAH_RS07955 (WP_013038035.1, 342 aa)
  a ubiquinone + NADH + 5 H(+)(in) = a ubiquinol + NAD(+) + 4 H(+)(out)
- NuoN, NADH:ubiquinone oxidoreductase subunit 2 (chain N) (COG1007; EC 7.1.1.2): MMAH_RS07920 (WP_013038028.1, 483 aa)
  a ubiquinone + NADH + 5 H(+)(in) = a ubiquinol + NAD(+) + 4 H(+)(out)
- NuoM, NADH:ubiquinone oxidoreductase subunit 4 (chain M) (COG1008; EC 7.1.1.2): MMAH_RS07925 (WP_013038029.1, 495 aa)
  a ubiquinone + NADH + 5 H(+)(in) = a ubiquinol + NAD(+) + 4 H(+)(out)
- NuoL, Membrane H+-translocase/NADH:ubiquinone oxidoreductase subunit 5 (chain L)/Multisubunit Na+/H+ antiporter, MnhA subunit (COG1009; EC 7.1.1.2): MMAH_RS03750 (WP_013037209.1, 789 aa), MMAH_RS07930 (WP_013038030.1, 670 aa)
  a ubiquinone + NADH + 5 H(+)(in) = a ubiquinol + NAD(+) + 4 H(+)(out)
- NuoI, Formate hydrogenlyase subunit 6/NADH:ubiquinone oxidoreductase 23 kD subunit (chain I) (COG1143; EC 7.1.1.2): MMAH_RS00655 (WP_013036610.1, 58 aa), MMAH_RS06320 (WP_013037713.1, 341 aa), MMAH_RS07950 (WP_013038034.1, 137 aa), MMAH_RS08390 (WP_013038120.1, 541 aa), MMAH_RS08425 (WP_013038127.1, 265 aa), MMAH_RS08655 (WP_013038174.1, 369 aa), MMAH_RS10380 (WP_083774850.1, 57 aa)
  a ubiquinone + NADH + 5 H(+)(in) = a ubiquinol + NAD(+) + 4 H(+)(out)
Not found in this genome: NuoG (COG1034), NuoF (COG1894), NuoE (COG1905), NDUFA12 (COG3761)

Pathway or system: NADH dehydrogenase.
